N-metabolism > ammonia metabolism
Eucalyptus grandis, MapMan bin assignment (MapMan 3, Phytozome 201)

Identifier: 12.2.1001
Parent bin: N-metabolism > ammonia metabolism

Genes assigned to this bin (1):
- ammonium
